Longevity regulating pathway - multiple species - Caenorhabditis briggsae (nematode)
KEGG pathway cbr04213
Organism: Caenorhabditis briggsae (nematode) (Eukaryotes > Animals > other Ecdysozoa > Nematodes)
Derived from the reference map by orthology, which does not show that the pathway is active here.
Class: Organismal Systems > Aging

Aging is a complex process of accumulation of molecular, cellular, and organ damage, leading to loss of function and increased vulnerability to disease and death. Despite the complexity of aging, recent work has shown that dietary restriction (DR) and genetic down-regulation of nutrient-sensing pathways, namely IIS (insulin/insulin-like growth factor signalling) and TOR (target-of- rapamycin) can substantially increase healthy life span of laboratory model organisms. These nutrient signaling pathways are conserved in various organisms. In worms, flies, and mammals, DR reduces signalling through IIS/TOR pathways, deactivating the PI3K/Akt/TOR intracellular signalling cascade and consequently activating the antiaging FOXO family transcription factor(s). In yeast, the effects of DR on life- span extension are associated with reduced activities of the TOR/Sch9 and Ras/PKA pathways and require the serine-threonine kinase Rim15 and transcription factors Gis1 and Msn2/4. These transcription factors (FOXO, DAF-16, Gis1, and Msn2/4) transactivate genes involved in resistance to oxidative stress, energy metabolism, DNA damage repair, glucose metabolism, autophagy and protection of proteins by chaperones.

Interactions and regulation (reference wiring, genes placed by orthology)
  Cbr-daf-2 activates Cbr-ist-1.
  Cbr-ist-1 activates Cbr-age-1/Cbr-aap-1.
  Cbr-age-1/Cbr-aap-1 activates Phosphatidylinositol-3,4,5-trisphosphate.
  Phosphatidylinositol-3,4,5-trisphosphate activates CBG_00206 [AKT]/Cbr-akt-1.
  CBG_00206 [AKT]/Cbr-akt-1 activates Cbr-acy-1.
  CBG_00206 [AKT]/Cbr-akt-1 inhibits Cbr-daf-16 by phosphorylation.
  CBG_00206 [AKT]/Cbr-akt-1 activates Cbr-let-363/Cbr-daf-15 by phosphorylation.
  CBG_00206 [AKT]/Cbr-akt-1 indirectly activates Cbr-aak-1 group (Cbr-aak-1, Cbr-aak-2, Cbr-aakb-1, Cbr-aakb-2, Cbr-aakg-5, CBG_11682 [PRKAG]).
  Cbr-acy-1 activates 3',5'-Cyclic AMP.
  3',5'-Cyclic AMP activates Cbr-kin-1.
  Cbr-kin-1 inhibits Cbr-daf-16 by phosphorylation.
  Cbr-daf-16 induces expression of Cbr-sod-2, Cbr-ctl-3/Cbr-ctl-2 and Cbr-atg-5.
  Cbr-aak-1 group inhibits Cbr-let-363/Cbr-daf-15.
  Cbr-let-363/Cbr-daf-15 activates CBG_10201 [RPS6KB] group (CBG_10201 [RPS6KB], Cbr-rsks-1, CBG_16239 [RPS6KB], CBG_16302 [RPS6KB], CBG_24789 [RPS6KB]) by phosphorylation.
  Cbr-let-60 activates Cbr-age-1/Cbr-aap-1.
  Cbr-daf-16 induces expression of Cbr-sod-2 group (Cbr-sod-2, CBG_00383 [SOD1], Cbr-sod-4, Cbr-sod-1) and Cbr-hsp-1 group (Cbr-hsp-1, CBG_03751 [HSPA1_6_8], CBG_07033 [HSPA1_6_8], CBG_13233 [HSPA1_6_8], CBG_13234 [HSPA1_6_8], CBG_18240 [HSPA1_6_8], CBG_19479 [HSPA1_6_8], CBG_19481 [HSPA1_6_8], Cbr-hsp-70).
  Cbr-sir-2.1 activates Cbr-daf-16.
  Cbr-hda-1 group (Cbr-hda-1, CBG_09063 [HDAC1_2], Cbr-hda-2, CBG_15416 [HDAC1_2], Cbr-hda-3) indirectly inhibits Cbr-sir-2.1.
  Cbr-daf-2 activates Cbr-age-1.
  Cbr-ist-1 activates Cbr-age-1.
  Cbr-age-1 activates Phosphatidylinositol-3,4,5-trisphosphate.
  CBG_10201 [RPS6KB] group inhibits Cbr-pha-4.
  Cbr-pha-4 induces expression of Cbr-sod-2, Cbr-ctl-3/Cbr-ctl-2 and CBG_04591 [HSP16.1] group (CBG_04591 [HSP16.1], CBG_04608 [HSP16.1], CBG_19184 [HSP16.1], CBG_19186 [HSP16.1], CBG_04592 [HSP16.49], CBG_04605 [HSP16.49], CBG_04607 [HSP16.49], CBG_19185 [HSP16.49], CBG_19187 [HSP16.49], Cbr-hsp-12.6, Cbr-sip-1).
  Cbr-daf-16 induces expression of CBG_04591 [HSP16.1] group.

Genes
  Cbr-daf-2 (CBG_15732): Protein CBR-DAF-2 [K04527; EC 2.7.10.1]
  Cbr-ist-1 (CBG_10979): Protein CBR-IST-1 [K16172]
  Cbr-let-60 (CBG_06092): Protein CBR-LET-60 [K07827]
  Cbr-age-1 (CBG_02868): Protein CBR-AGE-1 [K00922; EC 2.7.1.153]
  Cbr-aap-1 (CBG_10815): Protein CBR-AAP-1 [K02649]
  CBG_00206: Protein CBG00206 [K04456; EC 2.7.11.1]
  Cbr-akt-1 (CBG_09565): Protein CBR-AKT-1 [K04456; EC 2.7.11.1]
  Cbr-acy-1 (CBG_18000): Protein CBR-ACY-1 [K08049; EC 4.6.1.1]
  Cbr-kin-1 (CBG_19814): Protein CBR-KIN-1 [K04345; EC 2.7.11.11]
  Cbr-daf-16 (CBG_12825): Protein CBR-DAF-16 [K09408]
  Cbr-sod-2 (CBG_12726): Protein CBR-SOD-2 [K04564; EC 1.15.1.1]
  Cbr-ctl-3 (CBG_20805): Protein CBR-CTL-3 [K03781; EC 1.11.1.6]
  Cbr-ctl-2 (CBG_20807): Protein CBR-CTL-2 [K03781; EC 1.11.1.6]
  Cbr-atg-5 (CBG_22152): Protein CBR-ATG-5 [K08339]
  Cbr-aak-1 (CBG_06916): Protein CBR-AAK-1 [K07198; EC 2.7.11.31]
  Cbr-aak-2 (CBG_16249): Protein CBR-AAK-2 [K07198; EC 2.7.11.31]
  Cbr-aakb-1 (CBG_07378): Protein CBR-AAKB-1 [K07199]
  Cbr-aakb-2 (CBG_13217): Protein CBR-AAKB-2 [K07199]
  Cbr-aakg-5 (CBG_00989): Protein CBR-AAKG-5 [K07200]
  CBG_11682: Protein CBG11682 [K07200]
  Cbr-let-363 (CBG_12850): Protein CBR-LET-363 [K07203; EC 2.7.11.1]
  Cbr-daf-15 (CBG_21644): Protein CBR-DAF-15 [K07204]
  CBG_10201: Protein CBG10201 [K04688; EC 2.7.11.1]
  Cbr-rsks-1 (CBG_13216): Protein CBR-RSKS-1 [K04688; EC 2.7.11.1]
  CBG_16239: Protein CBG16239 [K04688; EC 2.7.11.1]
  CBG_16302: Protein CBG16302 [K04688; EC 2.7.11.1]
  CBG_24789: Protein CBG24789 [K04688; EC 2.7.11.1]
  Cbr-sir-2.1 (CBG_23756): Protein CBR-SIR-2.1 [K11411; EC 2.3.1.286]
  CBG_00383: Protein CBG00383 [K04565; EC 1.15.1.1]
  Cbr-sod-4 (CBG_10072): Protein CBR-SOD-4 [K04565; EC 1.15.1.1]
  Cbr-sod-1 (CBG_11197): Protein CBR-SOD-1 [K04565; EC 1.15.1.1]
  Cbr-hsp-1 (CBG_00457): Protein CBR-HSP-1 [K03283]
  CBG_03751: Protein CBG03751 [K03283]
  CBG_07033: Protein CBG07033 [K03283]
  CBG_13233: Protein CBG13233 [K03283]
  CBG_13234: Protein CBG13234 [K03283]
  CBG_18240: Protein CBG18240 [K03283]
  CBG_19479: Protein CBG19479 [K03283]
  CBG_19481: Protein CBG19481 [K03283]
  Cbr-hsp-70 (CBG_22024): Protein CBR-HSP-70 [K03283]
  Cbr-hda-1 (CBG_04588): Protein CBR-HDA-1 [K06067; EC 3.5.1.98]
  CBG_09063: Protein CBG09063 [K06067; EC 3.5.1.98]
  Cbr-hda-2 (CBG_13352): Protein CBR-HDA-2 [K06067; EC 3.5.1.98]
  CBG_15416: Protein CBG15416 [K06067; EC 3.5.1.98]
  Cbr-hda-3 (CBG_18689): Protein CBR-HDA-3 [K06067; EC 3.5.1.98]
  Cbr-pha-4 (CBG_05577): Protein CBR-PHA-4 [K08035]
  CBG_04591: Protein CBG04591 [K19766]
  CBG_04608: Protein CBG04608 [K19766]
  CBG_19184: Protein CBG19184 [K19766]
  CBG_19186: Protein CBG19186 [K19766]
  CBG_04592: Protein CBG04592 [K19767]
  CBG_04605: Protein CBG04605 [K19767]
  CBG_04607: Protein CBG04607 [K19767]
  CBG_19185: Protein CBG19185 [K19767]
  CBG_19187: Protein CBG19187 [K19767]
  Cbr-hsp-12.6 (CBG_21660): Protein CBR-HSP-12.6 [K19768]
  Cbr-sip-1 (CBG_18371): Protein CBR-SIP-1 [K19769]

Compounds on the reference map, across all species
3',5'-Cyclic AMP; Phosphatidylinositol-3,4,5-trisphosphate

Related pathways
  FoxO signaling pathway; mTOR signaling pathway; Longevity regulating pathway - worm
